NAD(+) biosynthesis in Clostridium bovifaecis

Class: Cofactor biosynthesis. Proteins placed by automatic annotation (unreviewed entries).

Sub-pathway: nicotinate D-ribonucleotide from nicotinate
Step 1 of 1: nicotinate phosphoribosyltransferase (EC 6.3.4.21). Genes: GOM49_12000 (A0A6I6FCZ3)
  5-phospho-alpha-D-ribose 1-diphosphate + nicotinate + ATP + H2O = nicotinate beta-D-ribonucleotide + ADP + phosphate + diphosphate [RHEA:36163]

Sub-pathway: quinolinate from iminoaspartate
Step 1 of 1: quinolinate synthase (EC 2.5.1.72). Genes: nadA (GOM49_11135, A0A6I6ETE4)
  iminosuccinate + dihydroxyacetone phosphate = quinolinate + phosphate + 2 H2O + H(+) [RHEA:25888]

Sub-pathway: nicotinate D-ribonucleotide from quinolinate
Step 1 of 1: nicotinate-nucleotide diphosphorylase (carboxylating) (EC 2.4.2.19). Genes: nadC (GOM49_11125, A0A6I6EPH4)
  nicotinate beta-D-ribonucleotide + CO2 + diphosphate = quinolinate + 5-phospho-alpha-D-ribose 1-diphosphate + 2 H(+) [RHEA:12733]

Sub-pathway: deamido-NAD(+) from nicotinate D-ribonucleotide
Step 1 of 1: nicotinate-nucleotide adenylyltransferase (EC 2.7.7.18). Genes: nadD (GOM49_15205, A0A6I6EV88), nadD (GOM49_10880, A0A6I6EX37), nadD (GOM49_14085, A0A6I6F0P2)
  nicotinate beta-D-ribonucleotide + ATP + H(+) = deamido-NAD(+) + diphosphate [RHEA:22860]

Sub-pathway: NAD(+) from deamido-NAD(+) (L-Gln route)
Step 1 of 1: NAD(+) synthase (glutamine-hydrolyzing) (EC 6.3.5.1). Genes: nadE (GOM49_11120, A0A6I6F598)
  deamido-NAD(+) + L-glutamine + ATP + H2O = L-glutamate + AMP + diphosphate + NAD(+) + H(+) [RHEA:24384]
